# Tp73
Organism: Mus musculus (translated from human by orthology)
Evidence: text mining, prediction, high-throughput screens or automatic expansion of pathway diagrams; not curated as such by hand
Identifier: Q9JJP2
Protein name: Tumor protein p73

Text-mined or predicted regulation:
Rangap1 (Ran GTPase-activating protein 1) acts on Tp73 [REACH; PMID 27228340]
Ren1 (Renin-1) acts on Tp73 [REACH; PMID 22084676]
Tp73 (Tumor protein p73) induces transcription of Tp73 [ExTRI, FANTOM4, HOCOMOCO, ReMap, DoRothEA confidence B; PMID 10574463, 10815895, 11786399, 12766778, 14602923, 14760085, 16193303, 16990849, 17700533, 17822668, 17980704, 18611950, 18660752, 20921405, 21436470, 21994467, 22002055, 22278203, 22952705, 23085759, 23384909, 23828567, 24404147, 12032848]
Ctcf (Transcriptional repressor CTCF) regulates transcription of Tp73 [PAZAR, DoRothEA confidence D; PMID 20219941, 21795385]
Myod1 (Myoblast determination protein 1) induces transcription of Tp73 [GEREDB; PMID 16007124, 18513743]
Tp63 (Tumor protein 63) induces transcription of Tp73 [ARACNe-GTEx, ExTRI, HOCOMOCO, ReMap, DoRothEA confidence B; PMID 21293058, 21436470]
Bhlhe40 (Class E basic helix-loop-helix protein 40) induces transcription of Tp73 [ExTRI; PMID 24404147]
Cebpa (CCAAT/enhancer-binding protein alpha) regulates transcription of Tp73 [PAZAR, DoRothEA confidence D; PMID 20219941]
Cebpz induces transcription of Tp73 [ExTRI; PMID 12534345]
Hbp1 induces transcription of Tp73 [ExTRI; PMID 11748232]
Hmgb2 (High mobility group protein B2) induces transcription of Tp73 [ExTRI; PMID 11748232]
Hnf4a (Hepatocyte nuclear factor 4-alpha) regulates transcription of Tp73 [PAZAR, DoRothEA confidence D; PMID 21646355]
Irf1 (Interferon regulatory factor 1) induces transcription of Tp73 [ExTRI; PMID 17725714]
Kat5 (Histone acetyltransferase KAT5) induces transcription of Tp73 [ExTRI; PMID 18499675]
Mycn (N-myc proto-oncogene protein) induces transcription of Tp73 [GEREDB; PMID 12192602]
Myf6 (Myogenic factor 6) induces transcription of Tp73 [GEREDB; PMID 16007124]
Nkx3-1 (Homeobox protein Nkx-3.1) induces transcription of Tp73 [ExTRI; PMID 17346710]
Sp1 induces transcription of Tp73 [ExTRI, RegNetwork, TRED, DoRothEA confidence D; PMID 10574463]
Stat1 induces transcription of Tp73 [ExTRI, PAZAR, DoRothEA confidence D; PMID 17346710]
Transcription factors without a cited paper, each regulates transcription of Tp73: Ascl1 [HOCOMOCO, ReMap, DoRothEA confidence C]; Batf [ENCODE-proximal]; E2f2 [ARACNe-GTEx, RegNetwork, TRED, DoRothEA confidence D]; Egr3 [RegNetwork, TRED, DoRothEA confidence D]; Foxa1, Gata3 [PAZAR, DoRothEA confidence D]; Klf9, Prdm14, Snai2, Thap1 [ReMap, DoRothEA confidence D]; Tfap2c [ARACNe-GTEx, PAZAR, DoRothEA confidence D]; Znf263 [PAZAR, ReMap, DoRothEA confidence B]